Organism: Homo sapiens
Evidence: text mining, prediction, high-throughput screens or automatic expansion of pathway diagrams; not curated as such by hand

Text-mined or predicted regulation:
- Transcription factors without a cited paper, each regulates transcription of [this gene product]: CEBPA, E2F1, E2F4, EGR1, ETS1, FOS, HNF4A, SOX2 [PAZAR, DoRothEA confidence D]; ZEB1 [ENCODE-proximal]

Target: SEC23B
Identifier: Q15437
Protein name: Protein transport protein Sec23B